AGORA2 Bifidobacterium pseudocatenulatum ERR1204070: Pyrimidine synthesis
Organism: Bifidobacterium pseudocatenulatum ERR1204070
12 reactions and 19 genes.

1. Carbamoyl-Phosphate Synthase (Glutamine-Hydrolysing) (CBPS), EC 6.3.5.5
   2 ATP + L-glutamine + H2O + Bicarbonate -> 2 ADP + Carbamoyl phosphate + L-glutamate + 2 H+ + phosphate  (cytosol)
   Genes: ERR1204070.contigs.RAST.CDS.574 and ERR1204070.contigs.RAST.CDS.575
   Rhea 18636; KEGG R00575; MetaNetX MNXR96485

2. aspartate carbamoyltransferase (ASPCT), EC 2.1.3.2
   L-aspartate + Carbamoyl phosphate -> N-Carbamoyl-L-aspartate + H+ + phosphate  (cytosol)
   Genes: ERR1204070.contigs.RAST.CDS.1742 or ERR1204070.contigs.RAST.CDS.1741
   Rhea 20016; KEGG R01397; MetaNetX MNXR96080

3. Dihydroorotase (DHORTS), EC 3.5.2.3
   (S)-dihydroorotate + H2O <-> N-Carbamoyl-L-aspartate + H+  (cytosol)
   Genes: ERR1204070.contigs.RAST.CDS.1740
   Rhea 24299; KEGG R01993; MetaNetX MNXR97428

4. CTP Synthase (Glutamine) (CTPS2), EC 6.3.4.2
   ATP + L-glutamine + H2O + UTP -> ADP + CTP + L-glutamate + 2 H+ + phosphate  (cytosol)
   Genes: ERR1204070.contigs.RAST.CDS.1800
   Rhea 26429; KEGG R00573; MetaNetX MNXR96945

5. dihydoorotic acid dehydrogenase (quinone8) (DHORD2), EC 1.3.5.2
   (S)-dihydroorotate + Ubiquinone-8 -> Orotate + Ubiquinol-8  (cytosol)
   Genes: (ERR1204070.contigs.RAST.CDS.1737 and ERR1204070.contigs.RAST.CDS.1738) or (ERR1204070.contigs.RAST.CDS.1070 or ERR1204070.contigs.RAST.CDS.248)
   MetaNetX MNXR68704

6. Orotidine-5-phosphate pyrophosphate phosphoribosyltransferase (OROTPT), EC 2.4.2.10
   Orotate + 5-Phospho-alpha-D-ribose 1-diphosphate -> Orotidine 5-phosphate + Diphosphate  (cytosol)
   Genes: ERR1204070.contigs.RAST.CDS.1736
   MetaNetX MNXR69599

7. Orotidine-5-Phosphate Decarboxylase (OMPDC), EC 4.1.1.23
   H+ + Orotidine 5-phosphate -> CO2 + UMP  (cytosol)
   Genes: ERR1204070.contigs.RAST.CDS.576 or ERR1204070.contigs.RAST.CDS.1739
   Rhea 11599; KEGG R00965; MetaNetX MNXR102190

8. dihydroorotic acid (menaquinone-8) (DHORD5), EC 1.3.5.2
   (S)-dihydroorotate + Menaquinone 8 -> Menaquinol 8 + Orotate  (cytosol)
   Genes: (ERR1204070.contigs.RAST.CDS.1738 and ERR1204070.contigs.RAST.CDS.1737) or (ERR1204070.contigs.RAST.CDS.1070 or ERR1204070.contigs.RAST.CDS.248)
   MetaNetX MNXR26702

9. Uridine Kinase (ATP:Uridine) (URIK1), EC 2.7.1.213, 2.7.1.48
   ATP + Uridine -> ADP + H+ + UMP  (cytosol)
   Genes: ERR1204070.contigs.RAST.CDS.678
   KEGG R00964; MetaNetX MNXR105162

10. uridine kinase (GTP:Uridine) (URIK2), EC 2.7.1.48
   GTP + Uridine -> GDP + H+ + UMP  (cytosol)
   Genes: ERR1204070.contigs.RAST.CDS.678
   KEGG R00968; MetaNetX MNXR105163

11. uridine kinase (ITP:Uridine) (URIK3), EC 2.7.1.48
   ITP(3-) + Uridine -> H+ + IDP(3-) + UMP  (cytosol)
   Genes: ERR1204070.contigs.RAST.CDS.678
   KEGG R00970; MetaNetX MNXR105164

12. yUMP synthetase (YUMPS), EC 4.2.1.70
   alpha-D-Ribose 5-phosphate + uracil <-> H2O + Pseudouridine 5-phosphate  (cytosol)
   Genes: (ERR1204070.contigs.RAST.CDS.895 and ERR1204070.contigs.RAST.CDS.888) or unknown genes and ERR1204070.contigs.RAST.CDS.500 and ERR1204070.contigs.RAST.CDS.1636 and unknown gene and ERR1204070.contigs.RAST.CDS.1352)
   MetaNetX MNXR70083